Protoheme biosynthesis in Nocardia yunnanensis

Class: Porphyrin-containing compound metabolism. Proteins placed by automatic annotation (unreviewed entries).

Member: coproporphyrinogen III oxidase (coproporphyrin-forming) (EC 1.3.3.15). Genes: D7D52_23010 (A0A386ZFL2)
  coproporphyrinogen III + 3 O2 = coproporphyrin III + 3 H2O2 [RHEA:43436]
Member: coproporphyrin ferrochelatase (EC 4.99.1.9). Genes: cpfC (D7D52_17970, A0A386ZC50)
  Fe-coproporphyrin III + 2 H(+) = coproporphyrin III + Fe(2+) [RHEA:49572]
